Purine salvage in Anaerobutyricum hallii EH1

Genome GCF_900209925.1 (Clostridia); 2 of 5 orthologous groups present.

- Apt, Adenine/guanine phosphoribosyltransferases (COG0503; EC 2.4.2.7): EHLA_RS04770 (WP_021907200.1, 207 aa), EHLA_RS05255 (WP_021908175.1, 174 aa)
  AMP + diphosphate = 5-phospho-alpha-D-ribose 1-diphosphate + adenine
- HptA, Hypoxanthine-guanine phosphoribosyltransferase (COG0634; EC 2.4.2.8): EHLA_RS14585 (WP_242970736.1, 199 aa)
  IMP + diphosphate = hypoxanthine + 5-phospho-alpha-D-ribose 1-diphosphate
Not found in this genome: DeoD (COG0813), XapA (COG0005), Hpt1 (COG2236)
